KBase model GCF_000340825.1: Histidine metabolism
Organism: Candidatus Kinetoplastidibacterium crithidiae TCC036E
10 reactions and 11 genes.
The model file names no subsystems; reactions are grouped by the subsystem or pathway that their identifiers have in BiGG, VMH, KEGG or MetaCyc, so a group may be only a fragment of its pathway.

reaction | equation | compartment | EC | gene rule | PMID
rxn02320_c0: 5-Amino-2-oxopentanoate:2-oxoglutarate aminotransferase | 2-Oxoglutarate + L-histidinol-phosphate <-> L-Glutamate + imidazole acetol-phosphate | cytosol | 2.6.1.9 | CDEE_RS02240 and CDEE_RS00120 | -
rxn00789_c0: 1-(5-phospho-D-ribosyl)-ATP:diphosphate phospho-alpha-D-ribosyl-transferase | ATP + PRPP -> PPi + H+ + Phosphoribosyl-ATP | cytosol | 2.4.2.17 | CDEE_RS00130 or CDEE_RS02020 | -
rxn02834_c0: Phosphoribosyl-ATP pyrophosphohydrolase | H2O + Phosphoribosyl-ATP -> PPi + 2 H+ + Phosphoribosyl-AMP | cytosol | 3.6.1.31 | CDEE_RS00095 and CDEE_RS00090 | -
rxn02835_c0: 1-(5-phospho-D-ribosyl)-AMP 1,6-hydrolase | H2O + Phosphoribosyl-AMP <-> phosphoribosylformiminoaicar-phosphate | cytosol | 3.5.4.19 | CDEE_RS00095 and CDEE_RS00090 | -
rxn03175_c0: N-(5'-Phospho-D-ribosylformimino)-5-amino-1- (5''-phospho-D-ribosyl)-4-imidazolecarboxamide ketol-isomerase | H+ + phosphoribosylformiminoaicar-phosphate <-> phosphoribulosylformimino-AICAR-phosphate | cytosol | 5.3.1.16 | CDEE_RS00105 | -
rxn03135_c0: Imidazole-glycerol-3-phosphate synthase | L-Glutamine + phosphoribulosylformimino-AICAR-phosphate -> L-Glutamate + 2 H+ + D-erythro-imidazol-glycerol-phosphate + AICAR | cytosol | 2.4.2.-, 4.1.3.-, 4.3.2.10 | CDEE_RS00100 and CDEE_RS00110 | -
rxn02473_c0: D-erythro-1-(Imidazol-4-yl)glycerol 3-phosphate hydro-lyase | D-erythro-imidazol-glycerol-phosphate -> H2O + imidazole acetol-phosphate | cytosol | 4.2.1.19 | CDEE_RS00115 | -
rxn02160_c0: L-Histidinol-phosphate phosphohydrolase | H2O + L-histidinol-phosphate -> Phosphate + L-Histidinol | cytosol | 3.1.3.15 | - | -
rxn02159_c0: L-Histidinol:NAD+ oxidoreductase | NAD + L-Histidinol <-> NADH + H+ + L-Histidinal | cytosol | 1.1.1.23 | CDEE_RS00125 | -
rxn00863_c0: L-Histidinal:NAD+ oxidoreductase | H2O + NAD + L-Histidinal -> NADH + 2 H+ + L-Histidine | cytosol | 1.1.1.23 | CDEE_RS00125 | -

Genes: CDEE_RS02240, CDEE_RS00120, CDEE_RS00130, CDEE_RS02020, CDEE_RS00125, CDEE_RS00095, CDEE_RS00090, CDEE_RS00105, CDEE_RS00100, CDEE_RS00110, CDEE_RS00115